Organism: Acinetobacter defluvii. Proteins placed by automatic annotation (unreviewed entries).

Member: glycerol-3-phosphate dehydrogenase [NAD(P)(+)] (EC 1.1.1.94); glycerol-3-phosphate dehydrogenase (NAD(+)) (EC 1.1.1.8). Genes: gpsA (DJ533_11785, A0A2S2FDZ7)
  sn-glycerol 3-phosphate + NAD(+) = dihydroxyacetone phosphate + NADH + H(+) [RHEA:11092]
  sn-glycerol 3-phosphate + NADP(+) = dihydroxyacetone phosphate + NADPH + H(+) [RHEA:11096]

Pathway: glycerophospholipid metabolism (membrane lipid metabolism) in Acinetobacter defluvii.
